One subsystem of Path2Models BMID000000140528, a genome-scale metabolic model of Drosophila erecta: 11 reactions and 12 genes.
The model assigns no subsystems; reactions are grouped by the KEGG pathway of their KEGG reaction, so a group may be only a fragment of its pathway. Arrows are two-way because the pipeline did not curate directions.

- H(+) + nicotinate + alpha-D-ribose 1-phosphate(2-) <-> beta-D-ribosylnicotinate + phosphate in the intracellular. Nicotinate D-ribonucleoside:orthophosphate ribosyltransferase (EC 2.4.2.1), encoded by LOC6546500 [Dere_GG14512] or LOC6547895 [Dere_GG20005].
- nicotinate beta-D-ribonucleotide + H2O <-> beta-D-ribosylnicotinate + phosphate in the intracellular. Nicotinate D-ribonucleotide phosphohydrolase (EC 3.1.3.5), encoded by Nt5b [Dere_GG18126] or LOC6551668 [Dere_GG18390] or veil [Dere_GG20685] or LOC6548189 [Dere_GG20686] or cN-IIIB [Dere_GG22952].
- H(+) + nicotinate + 5-phosphoribosyl diphosphate <-> diphosphate(3-) + nicotinate beta-D-ribonucleotide in the intracellular. Nicotinate D-ribonucleotide:diphosphate phosphoribosyltransferase (EC 2.4.2.11), encoded by Naprt [Dere_GG24391].
- H(+) + nicotinate beta-D-ribonucleotide + ATP <-> diphosphate(3-) + deamido-NAD(2-) in the intracellular. ATP:nicotinamide-nucleotide adenylyltransferase (EC 2.7.7.1, 2.7.7.18), encoded by Nmnat [Dere_GG11340].
- H2O + ATP + deamido-NAD(2-) + L-glutamine zwitterion <-> H(+) + diphosphate(3-) + AMP + NAD(+) + L-glutamate in the intracellular. Deamido-NAD+:L-glutamine amido-ligase (AMP-forming) (EC 6.3.1.5, 6.3.5.1), encoded by Nadsyn [Dere_GG19493].
- H(+) + ATP + beta-nicotinamide D-ribonucleotide <-> diphosphate(3-) + NAD(+) in the intracellular. ATP:nicotinamide-nucleotide adenylyltransferase (EC 2.7.7.1, 2.7.7.18), encoded by Nmnat [Dere_GG11340].
- H(+) + NADP(+) + ADP <-> ATP + NAD(+) in the intracellular. ATP:NAD+ 2'-phosphotransferase (EC 2.7.1.23), encoded by Nadk1b [Dere_GG22480] or Nadk1a [Dere_GG22483].
- H(+) + diphosphate(3-) + AMP + NAD(+) <-> NH4(+) + ATP + deamido-NAD(2-) in the intracellular. deamido-NAD+:ammonia ligase (AMP-forming) (EC 6.3.1.5, 6.3.5.1), encoded by Nadsyn [Dere_GG19493].
- NADPH + NAD(+) <-> NADH(2-) + NADP(+) in the intracellular. NADPH:NAD+ oxidoreductase (EC 1.6.1.1, 1.6.1.2), encoded by Nadk1b [Dere_GG22480] or Nadk1a [Dere_GG22483].
- H2O + beta-nicotinamide D-ribonucleotide <-> beta-nicotinamide D-riboside + phosphate in the intracellular. Nicotinamide ribonucleotide phosphohydrolase (EC 3.1.3.5), encoded by Nt5b [Dere_GG18126] or LOC6551668 [Dere_GG18390] or veil [Dere_GG20685] or LOC6548189 [Dere_GG20686] or cN-IIIB [Dere_GG22952].
- H(+) + nicotinamide + alpha-D-ribose 1-phosphate(2-) <-> beta-nicotinamide D-riboside + phosphate in the intracellular. N-Ribosylnicotinamide:orthophosphate ribosyltransferase (EC 2.4.2.1), encoded by LOC6546500 [Dere_GG14512] or LOC6547895 [Dere_GG20005].

Subsystem: Nicotinate and nicotinamide metabolism